A KEGG organism pathway
Organism: Salinimonas iocasae (Prokaryotes > Bacteria > other Gammaproteobacteria > Salinimonas)
Genes are placed on KEGG's reference pathway by orthology. The organism may not use every step.

## Reactions
3-Oxo-OPC8-CoA => OPC6-CoA. OPC6-CoA + Acetyl-CoA <=> CoA + 3-Oxo-OPC8-CoA (R07891, EC 2.3.1.16). Catalysed by acetyl-CoA acyltransferase: fadI (FBQ74_11775), fadA (FBQ74_14850).
3-Oxo-OPC6-CoA => OPC4-CoA. OPC4-CoA + Acetyl-CoA <=> CoA + 3-Oxo-OPC6-CoA (R07895, EC 2.3.1.16). Catalysed by acetyl-CoA acyltransferase: fadI, fadA.
3-Oxo-OPC4-CoA => (+)-7-Isojasmonic acid CoA. (+)-7-Isojasmonic acid CoA + Acetyl-CoA <=> CoA + 3-Oxo-OPC4-CoA (R07899, EC 2.3.1.16). Catalysed by acetyl-CoA acyltransferase: fadI, fadA.
Phosphatidylcholine => (9Z,12Z,15Z)-Octadecatrienoic acid. Phosphatidylcholine + H2O <=> 1-Acyl-sn-glycero-3-phosphocholine + (9Z,12Z,15Z)-Octadecatrienoic acid (R07859, EC 3.1.1.4). Catalysed by phospholipase A1/A2: FBQ74_05545.
Phosphatidylcholine => (9Z,12Z,15Z)-Octadecatrienoic acid. Phosphatidylcholine + H2O <=> 2-Acyl-sn-glycero-3-phosphocholine + (9Z,12Z,15Z)-Octadecatrienoic acid (R07860, EC 3.1.1.32). Catalysed by phospholipase A1/A2: FBQ74_05545.

This pathway is alpha-Linolenic acid metabolism - Salinimonas iocasae.
KEGG pathway salk00592
Class: Metabolism > Lipid metabolism
